Organism: Trichoderma arundinaceum. Proteins placed by automatic annotation (unreviewed entries).

Member: succinate-semialdehyde dehydrogenase (NAD(+)) (EC 1.2.1.24); succinate-semialdehyde dehydrogenase [NAD(P)(+)] (EC 1.2.1.16); succinate-semialdehyde dehydrogenase (NADP(+)) (EC 1.2.1.79). Genes: TARUN_7171 (A0A395NG18)
  succinate semialdehyde + NAD(+) + H2O = succinate + NADH + 2 H(+) [RHEA:13217]
  succinate semialdehyde + NADP(+) + H2O = succinate + NADPH + 2 H(+) [RHEA:13213]

Pathway: 4-aminobutanoate degradation (amino-acid degradation) in Trichoderma arundinaceum.
